MapMan bin: Cellular respiration > oxidative phosphorylation > cytochrome c > CCM cytochrome c maturation system (system I) > apocytochrome-heme assembly complex > component CcmFn
Species: Chenopodium quinoa
Database: MapMan bin assignment (MapMan store resource 546)
Identifier: 2.4.4.2.3.2
Parent bin: Cellular respiration > oxidative phosphorylation > cytochrome c > CCM cytochrome c maturation system (system I) > apocytochrome-heme assembly complex

Genes assigned to this bin (3):
- aur62033936-ra
- yp_009561108.1
- aur62042333-ra
